Organism: Saccharum spontaneum
Source: MapMan bin assignment (PLAZA 5.0)

Genes assigned to this bin (4):
Sspon.04G0025910-2C, Sspon.04G0025910-1B, Sspon.04G0025910-1P, Sspon.04G0025910-3D

MapMan bin: Solute transport > porins > outer membrane porin (OEP23)
Identifier: 24.4.3
Parent bin: Solute transport > porins
